MapMan bin: Multi-process regulation > Rop-GTPase regulatory system
Species: Saccharum spontaneum
Database: MapMan bin assignment (PLAZA 5.0)
Identifier: 27.4
Parent bin: Multi-process regulation
Child terms with annotated genes: Multi-process regulation > Rop-GTPase regulatory system > small GTPase (ROP) (11); Multi-process regulation > Rop-GTPase regulatory system > ROP-activating protein (RopGAP) (31); Multi-process regulation > Rop-GTPase regulatory system > RopGEF guanine nucleotide exchange factor activities (43); Multi-process regulation > Rop-GTPase regulatory system > guanine nucleotide dissociation inhibitor (RopGDI) (12); Multi-process regulation > Rop-GTPase regulatory system > ROP GTPase effector activities (64); Multi-process regulation > Rop-GTPase regulatory system > GTPase interactive protein kinase (NCRK) (3); Multi-process regulation > Rop-GTPase regulatory system > GTPase interactive protein kinase (RBK/RRK) (8)

Multi-process regulation > Rop-GTPase regulatory system > small GTPase (ROP) (11):
Sspon.07G0024850-1P, Sspon.07G0036370-1D, Sspon.04G0000100-2C, Sspon.04G0003700-4D, Sspon.04G0000100-3D, Sspon.04G0000100-1A, Sspon.04G0003700-1A, Sspon.04G0003700-2B, Sspon.04G0003700-1P, Sspon.07G0004430-1A, Sspon.04G0023240-1B

Multi-process regulation > Rop-GTPase regulatory system > ROP-activating protein (RopGAP) (31):
- Sspon.01G0010170-2C
- Sspon.01G0010170-3D
- Sspon.01G0057970-1D
- Sspon.01G0060070-1D
- Sspon.02G0001860-1A
- Sspon.02G0001860-1P
- Sspon.02G0001860-2B
- Sspon.02G0001860-2P
- Sspon.02G0001860-3C
- Sspon.02G0020340-1A
- Sspon.02G0020340-2B
- Sspon.02G0020340-3C
- Sspon.02G0020340-4D
- Sspon.02G0027950-1A
- Sspon.02G0027950-1T
- Sspon.02G0027950-2C
- Sspon.04G0006290-1A
- Sspon.04G0006290-1P
- Sspon.04G0006290-2B
- Sspon.04G0006290-2P
- Sspon.04G0006290-3C
- Sspon.04G0006290-3P
- Sspon.04G0006290-4D
- Sspon.05G0019380-1A
- Sspon.05G0019380-1P
- Sspon.05G0019380-2P
- Sspon.05G0019380-3C
- Sspon.05G0019380-4D
- Sspon.07G0029490-1B
- Sspon.08G0013090-1A
- Sspon.08G0013090-2D

Multi-process regulation > Rop-GTPase regulatory system > RopGEF guanine nucleotide exchange factor activities (43):
Sspon.01G0013980-1A, Sspon.01G0013980-1P, Sspon.01G0013980-2B, Sspon.01G0013980-3C, Sspon.01G0013980-4D, Sspon.01G0024850-1A, Sspon.01G0024850-1P, Sspon.01G0024850-2B, Sspon.01G0024850-3C, Sspon.01G0024850-4D, Sspon.01G0038290-1B, Sspon.01G0038290-1T, Sspon.02G0007560-1A, Sspon.02G0007560-2B, Sspon.02G0007560-3C, Sspon.02G0024470-3C, Sspon.02G0036250-1B, Sspon.02G0042650-1B, Sspon.03G0002690-1A, Sspon.03G0002690-1P, Sspon.03G0002690-2B, Sspon.03G0002690-2P, Sspon.03G0002690-3C, Sspon.03G0002690-4D, Sspon.03G0011420-1A,
Sspon.03G0011420-2C, Sspon.03G0031040-2C, Sspon.03G0041340-1C, Sspon.04G0005490-1A, Sspon.04G0005490-2B, Sspon.04G0005490-3C, Sspon.04G0005490-4D, Sspon.04G0012810-1A, Sspon.04G0012810-1T, Sspon.04G0012810-2B, Sspon.04G0012810-3D, Sspon.05G0005450-1T, Sspon.05G0005450-2B, Sspon.05G0005450-3D, Sspon.07G0002260-1A, Sspon.07G0002260-1P, Sspon.07G0002260-2D, Sspon.07G0002260-3P

Multi-process regulation > Rop-GTPase regulatory system > guanine nucleotide dissociation inhibitor (RopGDI) (12):
- Sspon.04G0022920-1B
- Sspon.04G0022920-1P
- Sspon.04G0022920-2D
- Sspon.07G0000250-1A
- Sspon.07G0000250-2C
- Sspon.07G0010370-1A
- Sspon.07G0010370-2C
- Sspon.07G0010460-1A
- Sspon.07G0010460-1T
- Sspon.07G0010460-2D
- Sspon.07G0010470-1A
- Sspon.08G0021220-2D

Multi-process regulation > Rop-GTPase regulatory system > ROP GTPase effector activities (64):
- Sspon.01G0003840-1A
- Sspon.01G0003840-1P
- Sspon.01G0003840-3C
- Sspon.01G0003840-4D
- Sspon.01G0012770-1A
- Sspon.01G0012770-1P
- Sspon.01G0012770-2B
- Sspon.01G0012770-3C
- Sspon.01G0012770-4D
- Sspon.01G0023190-1A
- Sspon.01G0023190-1P
- Sspon.01G0023190-2B
- Sspon.01G0023190-3C
- Sspon.01G0023190-4D
- Sspon.01G0032690-1A
- Sspon.01G0032690-1P
- Sspon.01G0032690-2B
- Sspon.01G0032690-3D
- Sspon.01G0051510-1C
- Sspon.01G0051510-2D
- Sspon.02G0029660-1A
- Sspon.02G0029660-2B
- Sspon.02G0029660-4D
- Sspon.02G0050710-1C
- Sspon.02G0050710-2D
- Sspon.02G0050720-1C
- Sspon.03G0003310-1A
- Sspon.03G0003310-2B
- Sspon.03G0003310-3C
- Sspon.03G0003310-4D
- Sspon.03G0005740-1A
- Sspon.03G0005740-2B
- Sspon.03G0006260-1A
- Sspon.03G0006260-2B
- Sspon.03G0006260-3C
- Sspon.03G0006260-4D
- Sspon.03G0028190-1B
- Sspon.03G0028190-1P
- Sspon.03G0028190-2C
- Sspon.03G0030960-1B
- Sspon.03G0030980-1B
- Sspon.04G0028760-1B
- Sspon.04G0028760-1P
- Sspon.04G0028760-2D
- Sspon.05G0021920-1B
- Sspon.05G0021920-2D
- Sspon.05G0028510-1B
- Sspon.05G0028510-1T
- Sspon.05G0028510-2C
- Sspon.05G0037180-1D
- Sspon.05G0037180-1P
- Sspon.06G0009450-1A
- Sspon.06G0009450-2D
- Sspon.07G0014610-1A
- Sspon.07G0014610-2B
- Sspon.07G0014610-3C
- Sspon.07G0014640-4D
- Sspon.07G0022710-1B
- Sspon.07G0022710-2C
- Sspon.07G0022710-3D
- Sspon.07G0025010-1B
- Sspon.07G0025010-2D
- Sspon.08G0018570-1B
- Sspon.08G0018570-2C

Multi-process regulation > Rop-GTPase regulatory system > GTPase interactive protein kinase (NCRK) (3):
- Sspon.04G0020570-1A
- Sspon.04G0020570-3D
- Sspon.04G0020570-2B

Multi-process regulation > Rop-GTPase regulatory system > GTPase interactive protein kinase (RBK/RRK) (8):
Sspon.05G0001930-1P, Sspon.08G0002870-4D, Sspon.08G0002870-2B, Sspon.08G0002870-1A, Sspon.06G0008260-3C, Sspon.06G0008260-1A, Sspon.08G0002870-3C, Sspon.08G0019090-1B
